Glyoxylate and dicarboxylate metabolism - Campylobacter vulpis
KEGG pathway cvu00630
Organism: Campylobacter vulpis (Prokaryotes > Bacteria > Campylobacterota > Campylobacter)
Projected from a reference pathway through KEGG orthologs, so not all of it need apply to this organism.
Only part of this genome's gene assignments is listed here.
Class: Metabolism > Carbohydrate metabolism

[Glyoxylate cycle (module M00012, partly present)]
Step 1: Acetyl-CoA + Oxaloacetate <=> Citrate. Citrate + CoA <=> Acetyl-CoA + H2O + Oxaloacetate (R00351, EC 2.3.3.1). Catalysed by citrate synthase: gltA (CVULP_1595).
Step 2: Citrate <=> cis-Aconitate. Citrate <=> cis-Aconitate + H2O (R01325, EC 4.2.1.3). Catalysed by aconitate hydratase 2 / 2-methylisocitrate dehydratase: acnB (CVULP_0866).
Step 3: cis-Aconitate <=> Isocitrate. Isocitrate <=> cis-Aconitate + H2O (R01900, EC 4.2.1.3). Catalysed by aconitate hydratase 2 / 2-methylisocitrate dehydratase: acnB.
Step 4: Isocitrate => Glyoxylate. Reaction R00479.
Step 5: Acetyl-CoA + Glyoxylate => (S)-Malate. Reaction R00472 or R00473 then R10612.
Step 6: (S)-Malate <=> Oxaloacetate. (S)-Malate + NAD+ <=> Oxaloacetate + NADH + H+ (R00342, EC 1.1.1.37). Catalysed by malate dehydrogenase: mdh (CVULP_0853).

[Further reactions]
Acetyl-CoA => Acetoacetyl-CoA. 2 Acetyl-CoA <=> CoA + Acetoacetyl-CoA (R00238, EC 2.3.1.9). Catalysed by acetyl-CoA C-acetyltransferase: CVULP_0568.
Glycolate + Oxygen <=> Glyoxylate + Hydrogen peroxide (R00475, EC 1.1.3.15). Catalysed by glycolate dehydrogenase FAD-linked subunit: CVULP_0279.
Glycine => L-Serine. 5,10-Methylenetetrahydrofolate + Glycine + H2O <=> Tetrahydrofolate + L-Serine (R00945, EC 2.1.2.1). Catalysed by glycine hydroxymethyltransferase: glyA (CVULP_0585).
Formate <=> CO2. Formate + NAD+ <=> H+ + CO2 + NADH (R00519, EC 1.17.1.9). Catalysed by formate dehydrogenase major subunit: fdhA (CVULP_1521); formate dehydrogenase subunit gamma: fdhC (CVULP_1519).
Glycolate => Glyoxylate. Glycolate + Acceptor <=> Glyoxylate + Reduced acceptor (R00476, EC 1.1.99.14). Catalysed by glycolate dehydrogenase FAD-linked subunit: CVULP_0279.
L-Glutamate => L-Glutamine. ATP + L-Glutamate + Ammonia <=> ADP + Orthophosphate + L-Glutamine (R00253, EC 6.3.1.2). Catalysed by glutamine synthetase: glnA (CVULP_0672).
Acetate => Acetyl-CoA. ATP + Acetate + CoA <=> AMP + Diphosphate + Acetyl-CoA (R00235, EC 6.2.1.1). Catalysed by acetyl-CoA synthetase: acs (CVULP_0361).
N-Formylderivatives => Formate. 10-Formyltetrahydrofolate + H2O <=> Formate + Tetrahydrofolate (R00944, EC 3.5.1.10). Catalysed by formyltetrahydrofolate deformylase: purU (CVULP_0782).
